Selenocysteinyl-tRNA(Sec) biosynthesis in Vulcanibacillus modesticaldus

Class: Aminoacyl-tRNA biosynthesis. Proteins placed by automatic annotation (unreviewed entries).

Sub-pathway: L-seryl-tRNA(Sec) from L-serine and tRNA(Sec)
Step 1 of 1: serine--tRNA ligase (EC 6.1.1.11). Genes: serS (BHF71_08080, A0A1D2YV91)
  tRNA(Sec) + L-serine + ATP = L-seryl-tRNA(Sec) + AMP + diphosphate + H(+) [RHEA:42580]
  tRNA(Ser) + L-serine + ATP = L-seryl-tRNA(Ser) + AMP + diphosphate + H(+) [RHEA:12292]

Sub-pathway: selenocysteinyl-tRNA(Sec) from L-seryl-tRNA(Sec) (bacterial route)
Step 1 of 1: L-seryl-tRNA(Sec) selenium transferase (EC 2.9.1.1). Genes: selA (BHF71_08235, A0A1D2YV98)
  L-seryl-tRNA(Sec) + selenophosphate + H(+) = L-selenocysteinyl-tRNA(Sec) + phosphate [RHEA:22728]
